Cationic antimicrobial peptide (CAMP) resistance - Pseudomonas oryziphila
KEGG pathway pory01503
Organism: Pseudomonas oryziphila (Prokaryotes > Bacteria > other Gammaproteobacteria > Pseudomonas)
The steps and any description are KEGG's general ones. This genome's genes are matched to them by orthology.
Class: Human Diseases > Drug resistance: antimicrobial

Cationic antimicrobial peptides (CAMPs) play an important role in host defense against microbial infection and are key components of the innate immune response. These are found among all classes of life ranging from prokaryotes to humans. In addition to the natural peptides, thousands of synthetic variants have been produced. CAMPs weaken the integrity of the bacterial inner and outer membranes and subsequently kill bacterial cells. On the other hand, bacteria have developed a number of mechanisms against CAMPs. These resistance mechanisms include decreased affinity to CAMPs by substitution of anionic cell surface constituents with cationic molecules; biosynthesis and crosslinking of cell envelope components; external trapping mechanisms that bind or neutralize the CAMPs by direct secretion of proteins, or the release of CAMPs binding molecules from the host cell surface; membrane efflux pumps; and production of peptidases.

Interactions and regulation (reference wiring, genes placed by orthology):
Key: -> activation, -| inhibition, => induced expression, =| repressed expression, --- binding, -+- dissociation, ..> indirect effect, -/- lost interaction, ... state change.
C18G peptide -> EJA05_06625 [phoQ]
EJA05_06625 [phoQ] -> EJA05_06620 [phoP]
EJA05_07800 [prtC] -| LL-37
EJA05_20500 [cpxR] => EJA05_25480 [amiABC]; EJA05_05635 [degP]; EJA05_00425 [dsbA]; EJA05_20705 [PPIA]
EJA05_05235 [acrA]/EJA05_05380 [acrA]/EJA05_14440 [acrA] --- EJA05_05230 [acrB]/EJA05_05375 [acrB]/EJA05_14445 [acrB]
the complex of EJA05_05235 [acrA]/EJA05_05380 [acrA]/EJA05_14440 [acrA] + EJA05_05230 [acrB]/EJA05_05375 [acrB]/EJA05_14445 [acrB] --- EJA05_25610 [tolC]/EJA05_02895 [tolC]
EJA05_21985 [lpxA] -> KDO2-lipid A
EJA05_13580 [dltC] --- D-Alanine

Genes:
EJA05_06625: histidine kinase [K07637; EC 2.7.13.3]
EJA05_06620: response regulator [K07660]
EJA05_07190: phosphoethanolamine--lipid A transferase [K03760; EC 2.7.8.43]
EJA05_07800: serine 3-dehydrogenase [K01406; EC 3.4.24.40]
EJA05_20500: DNA-binding response regulator [K07662]
EJA05_25480: AMIN domain-containing protein [K01448; EC 3.5.1.28]
EJA05_05635: DegQ family serine endoprotease [K04771; EC 3.4.21.107]
EJA05_00425: thiol:disulfide interchange protein DsbA/DsbL [K03673; EC 1.8.4.15]
EJA05_20705: peptidylprolyl isomerase A [K03767; EC 5.2.1.8]
EJA05_05235: efflux RND transporter periplasmic adaptor subunit [K03585]
EJA05_05380: efflux RND transporter periplasmic adaptor subunit [K03585]
EJA05_14440: efflux RND transporter periplasmic adaptor subunit [K03585]
EJA05_05230: multidrug efflux RND transporter permease subunit [K18138]
EJA05_05375: efflux RND transporter permease subunit [K18138]
EJA05_14445: multidrug efflux RND transporter permease subunit [K18138]
EJA05_25610: channel protein TolC [K12340]
EJA05_02895: channel protein TolC [K12340]
EJA05_21985: acyl-ACP--UDP-N-acetylglucosamine O-acyltransferase [K00677; EC 2.3.1.129]
EJA05_13585: D-alanine--poly(phosphoribitol) ligase [K03367; EC 6.1.1.13]
EJA05_13580: acyl carrier protein [K14188; EC 6.1.1.13]
mprF (EJA05_21675): bifunctional lysylphosphatidylglycerol flippase/synthetase MprF [K14205; EC 2.3.2.3]
